One subsystem of EMBL GEMs Paenibacillus stellifer DSM 14472, a genome-scale metabolic model of Paenibacillus stellifer DSM 14472: 11 reactions and 17 genes.
The model file names no subsystems; reactions are grouped by the subsystem or pathway that their identifiers have in BiGG, VMH, KEGG or MetaCyc, so a group may be only a fragment of its pathway.

- Fumarate + H2O <=> L-Malate in the cytosol. Fumarase (EC 4.2.1.2), encoded by WP_038694575.1 or WP_038694881.1.
- L-Malate + NAD+ <=> H+ + NADH + Oxaloacetate in the cytosol. Malate dehydrogenase (EC 1.1.1.37), encoded by WP_038694240.1 or WP_038696351.1.
- Acetyl-CoA + H2O + Oxaloacetate => Citrate + CoA + H+ in the cytosol. Citrate synthase (EC 2.3.3.3), encoded by WP_038694872.1 or WP_084064567.1.
- Citrate <=> Isocitrate in the cytosol. Aconitase (EC 4.2.1.3), encoded by WP_038693469.1.
- Cis-Aconitate + H2O <=> Isocitrate in the cytosol. Aconitase (half-reaction B, Isocitrate hydro-lyase) (EC 4.2.1.3), encoded by WP_038693469.1.
- Isocitrate + NADP+ <=> 2-Oxoglutarate + CO2 + NADPH in the cytosol. Isocitrate dehydrogenase (NADP) (EC 1.1.1.42), encoded by WP_038694873.1.
- 2-Oxoglutarate + CoA + NAD+ => CO2 + NADH + Succinyl-CoA in the cytosol. 2-Oxogluterate dehydrogenase (EC 2.3.1.61), encoded by WP_038693174.1 and WP_038693175.1 and WP_038696450.1.
- ATP + CoA + Succinate <=> ADP + Phosphate + Succinyl-CoA in the cytosol. Succinyl-CoA synthetase (ADP-forming) (EC 6.2.1.5), encoded by WP_038696758.1 and WP_038696760.1.
- Citrate <=> Cis-Aconitate + H2O in the cytosol. Aconitase (half-reaction A, Citrate hydro-lyase) (EC 4.2.1.3), encoded by WP_038693469.1.
- L-Malate + Ubiquinone-8 => Oxaloacetate + Ubiquinol-8 in the cytosol. Malate dehydrogenase (ubiquinone 8 as acceptor), encoded by WP_038699699.1.
- FADH2 + Fumarate => FAD + Succinate in the cytosol. Succinate dehydrogenase (EC 1.3.5.1), encoded by WP_038698313.1 and WP_038698315.1 and WP_038701400.1.

Subsystem: Citric Acid Cycle